Organism: Falsigemmobacter intermedius. Proteins placed by automatic annotation (unreviewed entries).

Other members. Genes: efp (EP867_12955, A0A444MA18)

Pathway: polypeptide chain elongation (protein biosynthesis) in Falsigemmobacter intermedius.
